Organism: Geobacillus stearothermophilus. Proteins placed by automatic annotation (unreviewed entries).

Member: aldose 1-epimerase (EC 5.1.3.3). Genes: araK (B3EYN6), xylM (Q09LZ2)
  alpha-D-glucose = beta-D-glucose [RHEA:10264]

Pathway: hexose metabolism (carbohydrate metabolism) in Geobacillus stearothermophilus.
